A KEGG organism pathway
Organism: Staphylococcus hominis (Prokaryotes > Bacteria > Bacilli > Staphylococcus)
Derived from the reference map by orthology, which does not show that the pathway is active here.

## Reactions
* L-Methionine => S-Adenosyl-L-methionine. Orthophosphate + Diphosphate + S-Adenosyl-L-methionine <=> ATP + L-Methionine + H2O (R00177, EC 2.5.1.6). Catalysed by S-adenosylmethionine synthetase: EGX58_09195.
* 3-Dehydroshikimate => 3,5-Dehydroshikimate. 3-Dehydroshikimate + NADP+ <=> 3,5-Dehydroshikimate + NADPH + H+ (R12885, EC 1.1.1.25). Catalysed by shikimate dehydrogenase: aroE (EGX58_10025).

The pathway described above: Biosynthesis of various plant secondary metabolites - Staphylococcus hominis
KEGG pathway shom00999
Class: Metabolism > Biosynthesis of other secondary metabolites
